Organism: Vibrio fluvialis PG41
Category: Metabolic
Propagated by homology from PW002096

Reactions among these elements:
1. Glyceric acid + Adenosine triphosphate => 2-Phospho-D-glyceric acid + Adenosine diphosphate + Hydrogen Ion; catalyst: glycerate kinase

Proteins:
Glycerate kinase; Phosphocarrier protein HPr

Genes in the diagram:
L910_0568

Compounds and other labels in the diagram:
2(α-D-Mannosyl)-D-glycerate; 2-O-(6-Phospho-α-mannosyl)-D-glycerate; 2-Phospho-D-glyceric acid; Adenosine diphosphate; Adenosine triphosphate; Gluconeogenesis; Glyceric acid; Hydrogen Ion; L-Malic acid; Mannose 6-phosphate; Water

Summary:
2-O-α-Mannosyl-D-glycerate (MG; also named as Alpha-Mannosylglycerate) is an organic compound that will affect the osmosis in hyperthermophilic archaea and bacteria. In E.coli, 2-O-α-mannosyl-D-glycerate PTS permease (mngA) import MG into cell, and then phosphorylate MG to 2-O-(6-phospho-α-mannosyl)-D-glycerate by phosphocarrier protein HPr. 2-O-(6-phospho-α-mannosyl)-D-glycerate is converted to glyceric acid as well as mannose 6-phosphate by alpha-mannosidase mngB. Finally, glyceric acid is catalyzed to 2-Phospho-D-glyceric acid with ATP as energy source by Glycerate kinase 2. E.coli can't use MG as osmotic stress protection, but it can use MG as a carbon source.

Pathway: 2-O-alpha-Mannosyl-D-glycerate Degradation (PW513334)